Galactose metabolism in Chimaeribacter coloradensis

Class: Carbohydrate metabolism. Proteins placed by automatic annotation (unreviewed entries).

Member: galactokinase (EC 2.7.1.6). Genes: galK (CYR32_17790, A0A2N5DV36)
  alpha-D-galactose + ATP = alpha-D-galactose 1-phosphate + ADP + H(+) [RHEA:13553]
Member: UDP-glucose--hexose-1-phosphate uridylyltransferase (EC 2.7.7.12). Genes: CYR32_17795 (A0A2N5DV41)
  alpha-D-galactose 1-phosphate + UDP-alpha-D-glucose = alpha-D-glucose 1-phosphate + UDP-alpha-D-galactose [RHEA:13989]
Member: UDP-glucose 4-epimerase (EC 5.1.3.2). Genes: galE (CYR32_09490, A0A2N5E4R7)
  UDP-alpha-D-glucose = UDP-alpha-D-galactose [RHEA:22168]
